A KEGG organism pathway
Organism: Vreelandella neptunia ATCC BAA-805 (Prokaryotes > Bacteria > other Gammaproteobacteria > Vreelandella)
The steps and any description are KEGG's general ones. This genome's genes are matched to them by orthology.

[Interactions and regulation (reference wiring, genes placed by orthology)]
- Sulfate/Thiosulfate is linked to the complex of SR894_12875 [cysA] + cysW + cysT + cysP (relation type not given).
- Orthophosphate is linked to the complex of pstB + pstA + pstC/SR894_22000 [pstC] + SR894_12525 [pstS]/SR894_21995 [pstS] (relation type not given).
- Tungstate is linked to the complex of SR894_06935 [tupC] + SR894_06940 [tupB] + SR894_06930 [tupA] (relation type not given).
- L-Glutamine is linked to the complex of SR894_22415 [glnQ] + SR894_22420 [glnP] + SR894_22425 [glnH] (relation type not given).
- Orthophosphoric monoester is linked to the complex of phnC + phnE + phnD (relation type not given).
- 4-Amino-5-hydroxymethyl-2-methylpyrimidine/N-Formyl-4-amino-5-aminomethyl-2-methylpyrimidine is linked to SR894_09975 [thiY] (relation type not given).
- Fe3+ is linked to the complex of SR894_16430 [afuC]/SR894_17870 [afuC] + SR894_16425 [afuB]/SR894_17865 [afuB] + SR894_16435 [afuA]/SR894_17860 [afuA] (relation type not given).
- Molybdate is linked to the complex of modF + SR894_15640 [modC] + modB + modA (relation type not given).
- L-Amino acid is linked to the complex of SR894_20805 [aapP] + SR894_20800 [aapM] + SR894_20795 [aapQ] + SR894_20790 [aapJ] (relation type not given).
- Putrescine is linked to the complex of SR894_12975 [potI] + potA + SR894_12990 [potF] + SR894_12980 [potH] (relation type not given).
- L-Arginine/L-Ornithine is linked to the complex of SR894_13425 [aotP] + SR894_13430 [aotQ] + SR894_13435 [aotM] + SR894_13440 [aotJ] (relation type not given).
- S-Methyl-L-cysteine is linked to the complex of SR894_17405 [yxeO] + SR894_17410 [yxeN] + SR894_17415 [yxeM] (relation type not given).
- Maltose/Maltodextrin is linked to the complex of ugpC/SR894_05455 [msmX] + malG + malF + malE (relation type not given).
- Betaine/Choline/L-Proline is linked to the complex of SR894_14930 [proV] + SR894_14935 [proW] + SR894_06720 [proX] group (SR894_06720 [proX], SR894_08430 [proX], SR894_13370 [proX], SR894_14940 [proX], SR894_19715 [proX]) (relation type not given).
- Betaine/Choline/L-Proline is linked to the complex of SR894_09735 [opuA] + SR894_09730 [opuBD]/SR894_09740 [opuBD] + SR894_09725 [opuC] (relation type not given).
- Galactose oligosaccharide/Cyclomaltodextrin/Maltodextrin is linked to ugpC/SR894_05455 [msmX] (relation type not given).
- Hydroxyproline is linked to the complex of SR894_14710 [lhpP] + SR894_14720 [lhpM] + SR894_14730 [lhpO] + SR894_14725 [lhpN] (relation type not given).
- L-Lysine/L-Arginine/L-Ornithine is linked to SR894_19730 [putative lysine/arginine/ornithine/histidine/octopine transport system ATP-binding protein] (relation type not given).
- L-Valine/L-Leucine/L-Isoleucine is linked to the complex of SR894_00470 [livF] group (SR894_00470 [livF], SR894_06420 [livF], SR894_08010 [livF], SR894_21485 [livF]) + SR894_00475 [livG] group (SR894_00475 [livG], SR894_06425 [livG], SR894_08005 [livG], SR894_21490 [livG]) + SR894_00460 [livM] group (SR894_00460 [livM], SR894_06430 [livM], SR894_08025 [livM], SR894_21495 [livM]) + SR894_00465 [livH] group (SR894_00465 [livH], SR894_06435 [livH], SR894_08020 [livH], SR894_21500 [livH]) + SR894_00455 [livK] group (SR894_00455 [livK], SR894_06440 [livK], SR894_08015 [livK], SR894_12375 [livK], SR894_21505 [livK], SR894_21565 [livK]) (relation type not given).
- Melibiose/Raffinose/Isomaltotriose is linked to SR894_05455 [msmX] (relation type not given).
- Mannitol/D-Sorbitol is linked to the complex of ugpC/SR894_05455 [msmX] + SR894_05215 [smoG] + SR894_05210 [smoF] + SR894_05205 [smoE] (relation type not given).
- D-Methionine is linked to the complex of SR894_09265 [metN] + SR894_09260 [metI] + SR894_09255 [metQ] (relation type not given).
- Urea is linked to the complex of urtE + urtD + urtC + urtB + urtA (relation type not given).
- Sucrose/Maltose/alpha,alpha-Trehalose is linked to SR894_05455 [msmX] (relation type not given).
- alpha,alpha-Trehalose/Maltose is linked to the complex of ugpC + SR894_12040 [thuG] + SR894_12035 [thuF] + SR894_12030 [thuE] (relation type not given).
- Cellobiose is linked to SR894_05455 [msmX] (relation type not given).
- alpha-1,5-L-Arabinobiose/alpha-1,5-L-Arabinotriose/alpha-1,5-L-Arabinotetraose is linked to SR894_05455 [msmX] (relation type not given).
- Chitobiose is linked to SR894_05455 [msmX] (relation type not given).
- Phospholipid is linked to the complex of SR894_07345 [mlaF]/SR894_09775 [mlaF] + mlaE/SR894_09780 [mlaE] + SR894_07360 [mlaC] + mlaD/SR894_09770 [mlaD] + SR894_07365 [mlaB] (relation type not given).
- D-Glucose/D-Mannose is linked to the complex of SR894_05455 [msmX] + SR894_05450 [gtsC] + SR894_05445 [gtsB] + SR894_05440 [gtsA] (relation type not given).
- L-Arabinose is linked to the complex of araG + araH + SR894_17570 [araF] (relation type not given).
- AI-2/D-Ribose/D-Xylose is linked to the complex of SR894_10045 [rbsA]/SR894_17545 [rbsA] + SR894_10035 [rbsC]/SR894_10040 [rbsC]/SR894_17540 [rbsC] + SR894_10030 [rbsB]/SR894_17535 [rbsB] (relation type not given).
- Erythritol is linked to the complex of SR894_14420 [eryE] + SR894_14415 [eryF] + SR894_14410 [eryG] (relation type not given).
- sn-Glycerol 3-phosphate is linked to the complex of SR894_00895 [ugpC]/SR894_17780 [ugpC] + ugpE/SR894_17795 [ugpE] + ugpA/SR894_17790 [ugpA] + ugpB/SR894_17785 [ugpB] (relation type not given).
- Glycerol is linked to the complex of SR894_08405 [glpS] + SR894_08390 [glpQ] + SR894_08395 [glpP] + SR894_08380 [glpV] + SR894_08400 [glpT] (relation type not given).

[Genes]
- cysP (SR894_12860): thiosulfate ABC transporter substrate-binding protein CysP [K02048]
- cysT (SR894_12865): sulfate ABC transporter permease subunit CysT [K02046]
- cysW (SR894_12870): sulfate ABC transporter permease subunit CysW [K02047]
- SR894_12875: TOBE-like domain-containing protein [K02045; EC 7.3.2.3]
- SR894_06930: substrate-binding domain-containing protein [K05772]
- SR894_06940: ABC transporter permease [K05773]
- SR894_06935: ATP-binding cassette domain-containing protein [K06857; EC 7.3.2.6]
- SR894_09975: ABC transporter substrate-binding protein [K15598]
- modA (SR894_15650): molybdate ABC transporter substrate-binding protein [K02020]
- modB (SR894_15645): molybdate ABC transporter permease subunit [K02018]
- SR894_15640: ABC transporter ATP-binding protein [K02017; EC 7.3.2.5]
- modF (SR894_15755): molybdate ABC transporter ATP-binding protein ModF [K05776]
- SR894_16435: Fe(3+) ABC transporter substrate-binding protein [K02012]
- SR894_17860: ABC transporter substrate-binding protein [K02012]
- SR894_16425: iron ABC transporter permease [K02011]
- SR894_17865: iron ABC transporter permease [K02011]
- SR894_16430: ABC transporter ATP-binding protein [K02010; EC 7.2.2.7]
- SR894_17870: ABC transporter ATP-binding protein [K02010; EC 7.2.2.7]
- SR894_12990: polyamine ABC transporter substrate-binding protein [K11073]
- SR894_12975: ABC transporter permease subunit [K11074]
- SR894_12980: ABC transporter permease subunit [K11075]
- potA (SR894_12985): polyamine ABC transporter ATP-binding protein [K11076; EC 7.6.2.16]
- SR894_06720: ABC transporter substrate-binding protein [K02002]
- SR894_08430: choline ABC transporter substrate-binding protein [K02002]
- SR894_13370: ABC transporter substrate-binding protein [K02002]
- SR894_14940: glycine betaine ABC transporter substrate-binding protein [K02002]
- SR894_19715: ABC transporter substrate-binding protein [K02002]
- SR894_14935: proline/glycine betaine ABC transporter permease [K02001]
- SR894_14930: glycine betaine/L-proline ABC transporter ATP-binding protein [K02000; EC 7.6.2.9]
- SR894_09725: ABC transporter substrate-binding protein [K05845]
- SR894_09730: ABC transporter permease [K05846]
- SR894_09740: ABC transporter permease [K05846]
- SR894_09735: ABC transporter ATP-binding protein [K05847; EC 7.6.2.9]
- malE (SR894_11960): maltose/maltodextrin ABC transporter substrate-binding protein MalE [K10108]
- malF (SR894_11965): maltose ABC transporter permease MalF [K10109]
- malG (SR894_11970): maltose ABC transporter permease MalG [K10110]
- ugpC (SR894_05220): sn-glycerol-3-phosphate ABC transporter ATP-binding protein UgpC [K10111; EC 7.5.2.-]
- ugpC (SR894_12010): sn-glycerol-3-phosphate ABC transporter ATP-binding protein UgpC [K10111; EC 7.5.2.-]
- ugpC (SR894_12050): sn-glycerol-3-phosphate ABC transporter ATP-binding protein UgpC [K10111; EC 7.5.2.-]
- SR894_05455: ABC transporter ATP-binding protein [K10112; EC 7.5.2.-]
- SR894_05205: sugar ABC transporter substrate-binding protein [K10227]
- SR894_05210: sugar ABC transporter permease [K10228]
- SR894_05215: carbohydrate ABC transporter permease [K10229]
- SR894_12030: ABC transporter substrate-binding protein [K10236]
- SR894_12035: sugar ABC transporter permease [K10237]
- SR894_12040: carbohydrate ABC transporter permease [K10238]
- SR894_07360: ABC transporter substrate-binding protein [K07323]
- mlaD (SR894_07355): outer membrane lipid asymmetry maintenance protein MlaD [K02067]
- SR894_09770: MlaD family protein [K02067]
- mlaE (SR894_07350): lipid asymmetry maintenance ABC transporter permease subunit MlaE [K02066]
- SR894_09780: ABC transporter permease [K02066]
- SR894_07365: STAS domain-containing protein [K07122]
- SR894_07345: ATP-binding cassette domain-containing protein [K02065]
- SR894_09775: ATP-binding cassette domain-containing protein [K02065]
- SR894_05440: ABC transporter substrate-binding protein [K17315]
- SR894_05445: sugar ABC transporter permease [K17316]
- SR894_05450: carbohydrate ABC transporter permease [K17317]
- SR894_10030: sugar ABC transporter substrate-binding protein [K10439]
- SR894_17535: ABC transporter substrate-binding protein [K10439]
- SR894_10035: ABC transporter permease [K10440]
- SR894_10040: ABC transporter permease [K10440]
- SR894_17540: ABC transporter permease [K10440]
- SR894_10045: sugar ABC transporter ATP-binding protein [K10441; EC 7.5.2.7]
- SR894_17545: sugar ABC transporter ATP-binding protein [K10441; EC 7.5.2.7]
- SR894_17570: arabinose ABC transporter substrate-binding protein [K10537]
- araH (SR894_17560): L-arabinose ABC transporter permease AraH [K10538]
- araG (SR894_17565): L-arabinose ABC transporter ATP-binding protein AraG [K10539; EC 7.5.2.12]
- SR894_14410: D-ribose ABC transporter substrate-binding protein [K17202]
- SR894_14415: ABC transporter permease [K17203]
- SR894_14420: sugar ABC transporter ATP-binding protein [K17204]
- SR894_08380: ABC transporter substrate-binding protein [K17321]
- SR894_08395: sugar ABC transporter permease [K17322]
- SR894_08390: carbohydrate ABC transporter permease [K17323]
- SR894_08405: ABC transporter ATP-binding protein [K17324]
- SR894_08400: ABC transporter ATP-binding protein [K17325]
- ugpB (SR894_00910): sn-glycerol-3-phosphate ABC transporter substrate-binding protein UgpB [K05813]
- SR894_17785: ABC transporter substrate-binding protein [K05813]
- ugpA (SR894_00905): sn-glycerol-3-phosphate ABC transporter permease UgpA [K05814]
- SR894_17790: sugar ABC transporter permease [K05814]
- ugpE (SR894_00900): sn-glycerol-3-phosphate ABC transporter permease UgpE [K05815]
- SR894_17795: carbohydrate ABC transporter permease [K05815]
- SR894_00895: sn-glycerol-3-phosphate import ATP-binding protein UgpC [K05816; EC 7.6.2.10]
- SR894_17780: ABC transporter ATP-binding protein [K05816; EC 7.6.2.10]
- SR894_12525: PstS family phosphate ABC transporter substrate-binding protein [K02040]
- SR894_21995: phosphate ABC transporter substrate-binding protein [K02040]
- pstC (SR894_12520): phosphate ABC transporter permease subunit PstC [K02037]
- SR894_22000: ABC transporter permease subunit [K02037]
- pstA (SR894_12515): phosphate ABC transporter permease PstA [K02038]
- pstA (SR894_22005): phosphate ABC transporter permease PstA [K02038]
- pstB (SR894_12510): phosphate ABC transporter ATP-binding protein PstB [K02036; EC 7.3.2.1]
- pstB (SR894_22010): phosphate ABC transporter ATP-binding protein PstB [K02036; EC 7.3.2.1]
- phnD (SR894_01075): phosphate/phosphite/phosphonate ABC transporter substrate-binding protein [K02044]
- phnD (SR894_20820): phosphate/phosphite/phosphonate ABC transporter substrate-binding protein [K02044]
- phnE (SR894_01085): phosphonate ABC transporter, permease protein PhnE [K02042]
- phnE (SR894_01090): phosphonate ABC transporter, permease protein PhnE [K02042]
- phnE (SR894_20830): phosphonate ABC transporter, permease protein PhnE [K02042]
- phnE (SR894_20835): phosphonate ABC transporter, permease protein PhnE [K02042]
- phnC (SR894_01080): phosphonate ABC transporter ATP-binding protein [K02041; EC 7.3.2.2]
- phnC (SR894_20825): phosphonate ABC transporter ATP-binding protein [K02041; EC 7.3.2.2]
- SR894_22425: transporter substrate-binding domain-containing protein [K10036]
- SR894_22420: amino acid ABC transporter permease [K10037]
- SR894_22415: amino acid ABC transporter ATP-binding protein [K10038; EC 7.4.2.1]
- SR894_20790: amino acid ABC transporter substrate-binding protein [K09969]
- SR894_20795: amino acid ABC transporter permease [K09970]
- SR894_20800: amino acid ABC transporter permease [K09971]
- SR894_20805: amino acid ABC transporter ATP-binding protein [K09972; EC 7.4.2.1]
- SR894_17415: amino acid ABC transporter substrate-binding protein [K16961]
- SR894_17410: amino acid ABC transporter permease [K16962]
- SR894_17405: amino acid ABC transporter ATP-binding protein [K16963]
- SR894_13440: transporter substrate-binding domain-containing protein [K10022]
- SR894_13435: ABC transporter permease [K10023]
- SR894_13430: ABC transporter permease [K10024]
- SR894_13425: ATP-binding cassette domain-containing protein [K10025; EC 7.4.2.1]
- SR894_19730: amino acid ABC transporter ATP-binding protein [K23058; EC 7.4.2.1]
- SR894_14710: transporter substrate-binding domain-containing protein [K23061]
- SR894_14720: amino acid ABC transporter permease [K23062]
- SR894_14725: amino acid ABC transporter permease [K23063]
- SR894_14730: amino acid ABC transporter ATP-binding protein [K23064; EC 7.4.2.1]
- SR894_00455: ABC transporter substrate-binding protein [K01999]
- SR894_06440: ABC transporter substrate-binding protein [K01999]
- SR894_08015: ABC transporter substrate-binding protein [K01999]
- SR894_12375: ABC transporter substrate-binding protein [K01999]
- SR894_21505: ABC transporter substrate-binding protein [K01999]
- SR894_21565: ABC transporter substrate-binding protein [K01999]
- SR894_00465: branched-chain amino acid ABC transporter permease [K01997]
- SR894_06435: branched-chain amino acid ABC transporter permease [K01997]
- SR894_08020: branched-chain amino acid ABC transporter permease [K01997]
- SR894_21500: branched-chain amino acid ABC transporter permease [K01997]
- SR894_00460: branched-chain amino acid ABC transporter permease [K01998]
- SR894_06430: branched-chain amino acid ABC transporter permease [K01998]
- SR894_08025: branched-chain amino acid ABC transporter permease [K01998]
- SR894_21495: branched-chain amino acid ABC transporter permease [K01998]
- SR894_00475: ABC transporter ATP-binding protein [K01995]
- SR894_06425: ABC transporter ATP-binding protein [K01995]
- SR894_08005: ABC transporter ATP-binding protein [K01995]
- SR894_21490: ABC transporter ATP-binding protein [K01995]
- SR894_00470: ABC transporter ATP-binding protein [K01996]
- SR894_06420: ABC transporter ATP-binding protein [K01996]
- SR894_08010: ABC transporter ATP-binding protein [K01996]
- SR894_21485: ABC transporter ATP-binding protein [K01996]
- SR894_09255: MetQ/NlpA family ABC transporter substrate-binding protein [K02073]
- SR894_09260: methionine ABC transporter permease [K02072]
- SR894_09265: methionine ABC transporter ATP-binding protein [K02071]
- urtA (SR894_20635): urea ABC transporter substrate-binding protein [K11959]
- urtB (SR894_20630): urea ABC transporter permease subunit UrtB [K11960]
- urtC (SR894_20625): urea ABC transporter permease subunit UrtC [K11961]
- urtD (SR894_20620): urea ABC transporter ATP-binding protein UrtD [K11962]
- urtE (SR894_20615): urea ABC transporter ATP-binding subunit UrtE [K11963]
- SR894_09905: extracellular solute-binding protein [K13893]

The pathway described above: ABC transporters - Vreelandella neptunia ATCC BAA-805
KEGG pathway hnp02010
Class: Environmental Information Processing > Membrane transport
